Pathway: inositol phosphate metabolic pathway
Species: Chinchilla lanigera
Database: Rat Genome Database Pathway Ontology annotations
Description: Those metabolic reactions involved in the synthesis, utilization and/or degradation of inositol phosphate, which represents all of the possible phosphorylated states of inositol. Inositol phosphates have many important cellular functions.
Identifier: PW:0000154
Parent terms: is a carbohydrate metabolic pathway
Evidence codes: ISO sequence orthology

Genes annotated directly: ISO from SMPDB (14):
Ipmk, Ip6k1, Ppip5k1, Impa1, Nudt3, Itpk1, Inpp4b, Itpka, Inpp5j, Minpp1, Inpp4a, Isyna1, Inpp1, Ippk
